Heme biosynthesis in Neptunomonas concharum JCM17730

Genome GCF_008630635.1 (Gammaproteobacteria); 13 of 14 orthologous groups present.

- GlnS, Glutamyl-tRNA synthetase (COG0008; EC 6.1.1.17): F0U83_RS08310 (WP_138987330.1, 564 aa), F0U83_RS10485 (WP_138987586.1, 495 aa), F0U83_RS15150 (WP_138989080.1, 292 aa)
- HemA, Glutamyl-tRNA reductase (COG0373; EC 1.2.1.70): F0U83_RS14510 (WP_138987952.1, 421 aa)
- HemL, Glutamate-1-semialdehyde aminotransferase (COG0001; EC 5.4.3.8): F0U83_RS15100 (WP_138989090.1, 428 aa)
- HemB, Delta-aminolevulinic acid dehydratase (porphobilinogen synthase) (COG0113; EC 4.2.1.24): F0U83_RS00905 (WP_138986078.1, 336 aa)
- HemC, Porphobilinogen deaminase (COG0181; EC 2.5.1.61): F0U83_RS16050 (WP_138988080.1, 314 aa)
- HemD, Uroporphyrinogen-III synthase (COG1587; EC 4.2.1.75): F0U83_RS16055 (WP_138988079.1, 276 aa)
- HemE, Uroporphyrinogen-III decarboxylase (COG0407; EC 4.1.1.37): F0U83_RS01835 (WP_138986678.1, 355 aa)
- HemF, Coproporphyrinogen III oxidase, oxygen-dependent (COG0408; EC 1.3.3.3): F0U83_RS00130 (WP_138985939.1, 304 aa)
- HemN, Coproporphyrinogen III oxidase, SAM-dependent (COG0635; EC 1.3.98.3): F0U83_RS01410 (WP_138986171.1, 380 aa), F0U83_RS10800 (WP_138987531.1, 463 aa)
- FldA, Protoporphyrinogen IX dehydrogenase (menaquionone) (COG0716; EC 1.3.5.3): F0U83_RS13750 (WP_138987813.1, 171 aa)
- HemJ, Protoporphyrinogen oxidase HemJ (COG1981; EC 1.3.99.-): F0U83_RS01675 (WP_138986221.1, 137 aa)
- HemH, Protoheme ferro-lyase (ferrochelatase) (COG0276; EC 4.99.1.1): F0U83_RS14345 (WP_138987920.1, 340 aa)
- CysG2, Siroheme synthase (precorrin-2 oxidase/ferrochelatase domain) (COG1648; EC 1.3.1.76): F0U83_RS04870 (WP_138988797.1, 479 aa)
Not found in this genome: HemY (COG1232)
